Gut microbiome atlas model msp_0536: Synthesis and degradation of ketone bodies
Organism: unclassified Clostridiales 5 (metagenomic species pangenome msp_0536)
3 reactions.
The model file names no subsystems; reactions are grouped by the subsystem or pathway that their identifiers have in BiGG, VMH, KEGG or MetaCyc, so a group may be only a fragment of its pathway.

1. (S)-3-Hydroxy-3-methylglutaryl-CoA acetoacetate-lyase, EC 4.1.3.4
   HMG-CoA ⇌ Acetyl-CoA + Acetoacetate  (cytosol)

2. Succinyl-CoA:3-oxo-acid CoA-transferase, EC 2.8.3.5
   Succinyl-CoA + Acetoacetate ⇌ Succinate + Acetoacetyl-CoA  (cytosol)

3. (R)-3-Hydroxybutanoate:NAD+ oxidoreductase, EC 1.1.1.30
   NAD + (R)-3-Hydroxybutanoate ⇌ NADH + H+ + Acetoacetate  (cytosol)